27 > 6 > 1 > 4
Solanum tuberosum, MapMan bin assignment (Mercator4 v7, UniTato)

Identifier: 27.6.1.4
Parent bin: Multi-process regulation > phosphoinositide signalling > inositol phosphate homeostasis
Child terms with annotated genes: 27 > 6 > 1 > 4 > 1 (4); 27 > 6 > 1 > 4 > 2 (1)

27 > 6 > 1 > 4 > 1 (4):
LOC102601018, Soltu.DM.03G006230, Soltu.DM.04G009280, Soltu.DM.11G000510

27 > 6 > 1 > 4 > 2 (1):
Soltu.DM.02G011930
